L-tryptophan biosynthesis in Marilutibacter penaei

Class: Amino-acid biosynthesis. Proteins placed by automatic annotation (unreviewed entries).

Sub-pathway: L-tryptophan from chorismate
Step 1 of 5: anthranilate synthase (EC 4.1.3.27). Genes: trpE (H4F99_05360, A0A7W3YE78)
  chorismate + L-glutamine = anthranilate + pyruvate + L-glutamate + H(+) [RHEA:21732]
Step 2 of 5: anthranilate phosphoribosyltransferase (EC 2.4.2.18). Genes: trpD (H4F99_05440, A0A7W3YEA0)
  N-(5-phospho-beta-D-ribosyl)anthranilate + diphosphate = 5-phospho-alpha-D-ribose 1-diphosphate + anthranilate [RHEA:11768]
Step 3 of 5: phosphoribosylanthranilate isomerase (EC 5.3.1.24). Genes: trpF (H4F99_03090, A0A7W3U1X8)
  N-(5-phospho-beta-D-ribosyl)anthranilate = 1-(2-carboxyphenylamino)-1-deoxy-D-ribulose 5-phosphate [RHEA:21540]
Step 4 of 5: indole-3-glycerol-phosphate synthase (EC 4.1.1.48). Genes: trpC (H4F99_05445, A0A7W3YE09)
  1-(2-carboxyphenylamino)-1-deoxy-D-ribulose 5-phosphate + H(+) = (1S,2R)-1-C-(indol-3-yl)glycerol 3-phosphate + CO2 + H2O [RHEA:23476]
Step 5 of 5: tryptophan synthase (EC 4.2.1.20). Genes: trpA (H4F99_03100, A0A7W3U1Y6), trpB (H4F99_03095, A0A7W3U216)
  (1S,2R)-1-C-(indol-3-yl)glycerol 3-phosphate + L-serine = D-glyceraldehyde 3-phosphate + L-tryptophan + H2O [RHEA:10532]
